Organism: Neisseria shayeganii 871. Proteins placed by automatic annotation (unreviewed entries).

Sub-pathway: N(2)-acetyl-L-ornithine from L-glutamate
Step 1 of 4: amino-acid N-acetyltransferase (EC 2.3.1.1). Genes: argA (HMPREF9371_1312, G4CI73)
  L-glutamate + acetyl-CoA = N-acetyl-L-glutamate + CoA + H(+) [RHEA:24292]
Step 1 of 4: amino-acid N-acetyltransferase (EC 2.3.1.1); glutamate N-acetyltransferase (EC 2.3.1.35). Genes: argJ (HMPREF9371_0799, G4CGR0)
  L-glutamate + acetyl-CoA = N-acetyl-L-glutamate + CoA + H(+) [RHEA:24292]
  N(2)-acetyl-L-ornithine + L-glutamate = N-acetyl-L-glutamate + L-ornithine [RHEA:15349]
Step 2 of 4: acetylglutamate kinase (EC 2.7.2.8). Genes: argB (HMPREF9371_0403, G4CFL4)
  N-acetyl-L-glutamate + ATP = N-acetyl-L-glutamyl 5-phosphate + ADP [RHEA:14629]
Step 3 of 4: N-acetyl-gamma-glutamyl-phosphate reductase (EC 1.2.1.38). Genes: argC (HMPREF9371_0237, G4CF48)
  N-acetyl-L-glutamate 5-semialdehyde + phosphate + NADP(+) = N-acetyl-L-glutamyl 5-phosphate + NADPH + H(+) [RHEA:21588]

Sub-pathway: carbamoyl phosphate from bicarbonate
Step 1 of 1: carbamoyl-phosphate synthase (glutamine-hydrolyzing) (EC 6.3.5.5). Genes: carA (HMPREF9371_0918, G4CH29)
  hydrogencarbonate + L-glutamine + 2 ATP + H2O = carbamoyl phosphate + L-glutamate + 2 ADP + phosphate + 2 H(+) [RHEA:18633]
  L-glutamine + H2O = L-glutamate + NH4(+) [RHEA:15889]
Step 1 of 1: carbamoyl-phosphate synthase (glutamine-hydrolyzing) (EC 6.3.5.5); carbamoyl-phosphate synthase (ammonia) (EC 6.3.4.16). Genes: carB (HMPREF9371_1705, G4CJB5)
  hydrogencarbonate + L-glutamine + 2 ATP + H2O = carbamoyl phosphate + L-glutamate + 2 ADP + phosphate + 2 H(+) [RHEA:18633]
  hydrogencarbonate + NH4(+) + 2 ATP = carbamoyl phosphate + 2 ADP + phosphate + 2 H(+) [RHEA:18029]

Sub-pathway: L-arginine from L-ornithine and carbamoyl phosphate
Step 1 of 3: ornithine carbamoyltransferase (EC 2.1.3.3). Genes: argI (HMPREF9371_1793, G4CJK3)
  carbamoyl phosphate + L-ornithine = L-citrulline + phosphate + H(+) [RHEA:19513]
Step 2 of 3: argininosuccinate synthase (EC 6.3.4.5). Genes: argG (HMPREF9371_1958, G4CK18)
  L-citrulline + L-aspartate + ATP = 2-(N(omega)-L-arginino)succinate + AMP + diphosphate + H(+) [RHEA:10932]
Step 3 of 3: argininosuccinate lyase (EC 4.3.2.1). Genes: argH (HMPREF9371_0805, G4CGR6)
  2-(N(omega)-L-arginino)succinate = fumarate + L-arginine [RHEA:24020]

Pathway: L-arginine biosynthesis (amino-acid biosynthesis) in Neisseria shayeganii 871.
